Alternate Carbon Metabolism in Prauserella rugosa NRRL B 2295
Subsystem of EMBL GEMs Prauserella rugosa NRRL B 2295, a genome-scale metabolic model of Prauserella rugosa NRRL B 2295. It holds 108 reactions and 132 genes.
The model file names no subsystems; reactions are grouped by the subsystem or pathway that their identifiers have in BiGG, VMH, KEGG or MetaCyc, so a group may be only a fragment of its pathway.

1. 2hh24dd hydratase
   H2O + 2-Hydroxyhepta-2-4-dienedioate => 2,4-Dihydroxyhept-2-enedioate  (cytosol)
   Genes: WP_030530856.1 or WP_030531344.1

2. 2,4-dihydroxyhept-2-ene-1,7-dioic acid aldolase, EC 4.1.2.52
   2,4-Dihydroxyhept-2-enedioate => Pyruvate + Succinic semialdehyde  (cytosol)

3. 2-dehydro-3-deoxy-6-phosphogalactonate aldolase, EC 4.1.2.55
   2-Dehydro-3-deoxy-D-galactonate 6-phosphate <=> Glyceraldehyde 3-phosphate + Pyruvate  (cytosol)
   Genes: WP_084705595.1

4. Methylisocitrate lyase, EC 4.1.3.30
   Methylisocitrate <=> Pyruvate + Succinate  (cytosol)
   Genes: WP_084705897.1

5. Propanoyl-CoA: succinate CoA-transferase, EC 2.8.3.1
   Propanoyl-CoA + Succinate => Propionate (n-C3:0) + Succinyl-CoA  (cytosol)
   Genes: WP_030532949.1

6. Acetate-CoA ligase (ADP-forming), EC 6.2.1.13
   ATP + Coenzyme A + Propionate (n-C3:0) => ADP + Phosphate + Propanoyl-CoA  (cytosol)
   Genes: WP_084705567.1

7. 2-methylcitrate synthase, EC 2.3.3.5
   H2O + Oxaloacetate + Propanoyl-CoA => 2-Methylcitrate + Coenzyme A + H+  (cytosol)
   Genes: WP_030530079.1

8. 2-methylcitrate dehydratase, EC 4.2.1.79
   2-Methylcitrate => Cis-2-Methylaconitate + H2O  (cytosol)
   Genes: WP_030530846.1

9. 2-methylisocitrate dehydratase, EC 4.2.1.99
   Cis-2-Methylaconitate + H2O <=> Methylisocitrate  (cytosol)

10. Phosphate acetyltransferase, EC 2.3.1.8
   Phosphate + Propanoyl-CoA => Coenzyme A + Propanoyl phosphate  (cytosol)

11. Propionate kinase, EC 2.7.2.15
   ADP + Propanoyl phosphate <=> ATP + Propionate (n-C3:0)  (cytosol)
   Genes: WP_030532272.1 or WP_030533140.1

12. Methylmalonyl-CoA mutase
   Succinyl-CoA => (S)-Methylmalonyl-CoA  (cytosol)
   Genes: WP_030533448.1

13. Methylmalonyl-CoA decarboxylase, EC 4.1.1.9
   H+ + (S)-Methylmalonyl-CoA => CO2 + Propanoyl-CoA  (cytosol)

14. Methylmalonyl-CoA epimerase, EC 5.1.99.1
   (R)-Methylmalonyl-CoA <=> (S)-Methylmalonyl-CoA  (cytosol)
   Genes: WP_030532584.1 or WP_030534512.1

15. Methylmalonyl-CoA mutase, EC 5.4.99.2
   Succinyl-CoA => (R)-Methylmalonyl-CoA  (cytosol)
   Genes: WP_030533448.1 or (WP_030531194.1 and WP_030531197.1) or (WP_030533901.1 and WP_084706001.1)

16. 3-hydroxycinnamate hydroxylase, EC 1.14.13.127
   3-hydroxycinnamic acid + H+ + Nicotinamide adenine dinucleotide - reduced + O2 => 2,3-dihydroxicinnamic acid + H2O + Nicotinamide adenine dinucleotide  (cytosol)
   Genes: WP_051757957.1

17. 2,3-dihydroxycinnamate 1,2-dioxygenase, EC 1.13.11.16
   2,3-dihydroxicinnamic acid + O2 => H+ + 2-hydroxy-6-ketononatrienedioate  (cytosol)
   Genes: WP_030532045.1

18. 2-hydroxy-6-ketononotrienedioate hydrolase, EC 3.7.1.14
   H2O + 2-hydroxy-6-ketononatrienedioate => Fumarate + H+ + 2-Oxopent-4-enoate  (cytosol)
   Genes: WP_030533433.1

19. 2-oxopent-4-enoate hydratase, EC 4.2.1.80
   H2O + 2-Oxopent-4-enoate => 4-Hydroxy-2-oxopentanoate  (cytosol)
   Genes: WP_030531344.1 or WP_030532048.1

20. 4-hydroxy-2-oxopentanoate aldolase, EC 4.1.3.39
   4-Hydroxy-2-oxopentanoate => Acetaldehyde + Pyruvate  (cytosol)
   Genes: WP_030532043.1 or WP_051757860.1

21. Aldehyde dehydrogenase (acetaldehyde, NAD), EC 1.2.1.5
   Acetaldehyde + H2O + Nicotinamide adenine dinucleotide => Acetate + 2 H+ + Nicotinamide adenine dinucleotide - reduced  (cytosol)
   Genes: WP_030529942.1 or WP_030529952.1 or WP_030530979.1 or WP_030532750.1 or WP_030533498.1 or WP_030533608.1 or WP_084705634.1

22. Aldehyde dehydrogenase (acetaldehyde, NADP), EC 1.2.1.5
   Acetaldehyde + H2O + Nicotinamide adenine dinucleotide phosphate => Acetate + 2 H+ + Nicotinamide adenine dinucleotide phosphate - reduced  (cytosol)
   Genes: WP_030529942.1

23. 3-(3-hydroxy-phenyl)propionate hydroxylase, EC 1.14.13.127
   3-(3-hydroxy-phenyl)propionate + H+ + Nicotinamide adenine dinucleotide - reduced + O2 => 3-(2,3-Dihydroxyphenyl)propanoate + H2O + Nicotinamide adenine dinucleotide  (cytosol)
   Genes: WP_051757957.1

24. 2,3-dihydroxypheylpropionate 1,2-dioxygenase, EC 1.13.11.16
   3-(2,3-Dihydroxyphenyl)propanoate + O2 => H+ + 2-Hydroxy-6-oxonona-2,4-diene-1,9-dioate  (cytosol)
   Genes: WP_030532045.1

25. 2-hydroxy-6-ketonona-2,4-dienedioic acid hydrolase, EC 3.7.1.14
   H2O + 2-Hydroxy-6-oxonona-2,4-diene-1,9-dioate => H+ + 2-Oxopent-4-enoate + Succinate  (cytosol)
   Genes: WP_030533433.1

26. 5-dehydro-D-gluconate reductase, EC 1.1.1.69
   5-Dehydro-D-gluconate + H+ + Nicotinamide adenine dinucleotide phosphate - reduced <=> D-Gluconate + Nicotinamide adenine dinucleotide phosphate  (cytosol)
   Genes: WP_030529965.1 or WP_030530682.1 or WP_030531972.1 or WP_051757913.1

27. Gluconokinase, EC 2.7.1.12
   ATP + D-Gluconate => 6-Phospho-D-gluconate + ADP + H+  (cytosol)
   Genes: WP_030533389.1

28. N-acetylmuramate 6-phosphate hydrolase, EC 4.2.1.126
   N-acetylmuramate 6-phosphate + H2O => N-Acetyl-D-glucosamine 6-phosphate + D-Lactate  (cytosol)
   Genes: WP_051757763.1

29. N-acetylglucosamine-6-phosphate deacetylase, EC 3.5.1.25
   N-Acetyl-D-glucosamine 6-phosphate + H2O => Acetate + D-Glucosamine 6-phosphate  (cytosol)
   Genes: WP_030531489.1 or WP_030533649.1

30. Alcohol dehydrogenase (methanol), EC 1.1.1.244
   Methanol + Nicotinamide adenine dinucleotide <=> Formaldehyde + H+ + Nicotinamide adenine dinucleotide - reduced  (cytosol)
   Genes: WP_030531342.1 or WP_030532076.1

31. Alcohol dehydrogenase (glycerol), EC 1.1.1.72
   D-Glyceraldehyde + H+ + Nicotinamide adenine dinucleotide - reduced <=> Glycerol + Nicotinamide adenine dinucleotide  (cytosol)
   Genes: WP_030530826.1 or WP_030531342.1

32. Glycerol kinase, EC 2.7.1.30
   ATP + Glycerol => ADP + Glycerol 3-phosphate + H+  (cytosol)
   Genes: WP_030533893.1

33. Glycerol-3-phosphatase, EC 3.1.3.21
   Glycerol 3-phosphate + H2O => Glycerol + Phosphate  (cytosol)
   Genes: WP_084705889.1

34. Alcohol dehydrogenase (butanol), EC 1.1.1, 1.1.1.-
   Nicotinamide adenine dinucleotide + Butanol <=> Butanal + H+ + Nicotinamide adenine dinucleotide - reduced  (cytosol)
   Genes: WP_030531342.1

35. Aldehyde dehydrogenase (butanal, NAD)
   Butanal + H2O + Nicotinamide adenine dinucleotide => Butyrate (n-C4:0) + 2 H+ + Nicotinamide adenine dinucleotide - reduced  (cytosol)
   Genes: WP_030529952.1 or WP_030532750.1

36. Acetyl-CoA:butyrate-CoA transferase, EC 2.8.3.8
   Acetyl-CoA + Butyrate (n-C4:0) => Acetate + Butanoyl-CoA  (cytosol)
   Genes: WP_030533020.1 and WP_030534338.1

37. Aldehyde dehydrogenase (phenylacetaldehyde, NAD), EC 1.2.1.5
   H2O + Nicotinamide adenine dinucleotide + Phenylacetaldehyde <=> 2 H+ + Nicotinamide adenine dinucleotide - reduced + Phenylacetic acid  (cytosol)
   Genes: WP_030532029.1

38. Phenylacetate-CoA ligase, EC 6.2.1.30
   ATP + Coenzyme A + Phenylacetic acid => AMP + Phenylacetyl-CoA + Diphosphate  (cytosol)
   Genes: WP_030531196.1 or WP_030531594.1

39. Ring 1,2-phenylacetyl-CoA epoxidase (NADPH)
   H+ + Nicotinamide adenine dinucleotide phosphate - reduced + O2 + Phenylacetyl-CoA => H2O + Nicotinamide adenine dinucleotide phosphate + Ring 1,2-epoxyphenylacetyl-CoA  (cytosol)
   Genes: WP_030531597.1 and WP_030531598.1 and WP_030531599.1 and WP_030531600.1 and WP_084705751.1

40. Ring 1,2-epoxyphenylacetyl-CoA isomerase (oxepin-CoA forming)
   Ring 1,2-epoxyphenylacetyl-CoA <=> 2-oxepin-2(3H)-ylideneacetyl-CoA  (cytosol)
   Genes: WP_030533292.1

41. Oxepin-CoA hydrolase/ 3-oxo-5,6-dehydrosuberyl-CoA semialdehyde dehydrogenase (NADP+)
   2-oxepin-2(3H)-ylideneacetyl-CoA + 2 H2O + Nicotinamide adenine dinucleotide phosphate => 3-oxo-5,6-dehydrosuberyl-CoA + 2 H+ + Nicotinamide adenine dinucleotide phosphate - reduced  (cytosol)
   Genes: WP_030531596.1

42. 3-oxo-5,6-dehydrosuberyl-CoA thiolase, EC 2.3.1.223
   3-oxo-5,6-dehydrosuberyl-CoA + Coenzyme A => 2,3-dehydroadipyl-CoA + Acetyl-CoA  (cytosol)
   Genes: WP_030530889.1 and WP_030533292.1

43. 2,3-dehydroadipyl-CoA hydratase, EC 4.2.1.17
   2,3-dehydroadipyl-CoA + H2O <=> (3S)-3-Hydroxyadipyl-CoA  (cytosol)
   Genes: WP_030530687.1 or WP_030533383.1

44. 3-hydroxyadipyl-CoA dehydrogenase (NAD+), EC 1.1.1.35
   (3S)-3-Hydroxyadipyl-CoA + Nicotinamide adenine dinucleotide <=> H+ + Nicotinamide adenine dinucleotide - reduced + 3-Oxoadipyl-CoA  (cytosol)
   Genes: WP_030531970.1

45. Acetyl-CoA:hexanoate-CoA transferase, EC 2.8.3.8
   Acetyl-CoA + Hexanoate (n-C6:0) => Acetate + Hexanoyl-CoA (n-C6:0CoA)  (cytosol)
   Genes: WP_030533020.1 and WP_030534338.1

46. Allantoate amidohydrolase, EC 3.5.3.9
   Allantoate + 2 H+ + 2 H2O => CO2 + 2 Ammonium + (-)-Ureidoglycolate  (cytosol)
   Genes: WP_030531475.1

47. L-fucose isomerase, EC 5.3.1.3
   D Arabinose <=> D-Ribulose  (cytosol)

48. Arginine deiminase, EC 3.5.3.6
   L-Arginine + H2O => L-Citrulline + Ammonium  (cytosol)
   Genes: WP_030530051.1 or WP_030533795.1

49. 3,5-cyclic-nucleotide phosphodiesterase
   H2O + Cyclic diguanosine monophosphate => H+ + 5-Phosphoguanylyl(3->5)guanosine  (cytosol)
   Genes: WP_030530101.1 or WP_030532278.1 or WP_084705896.1

50. Cytidine hydrolase, EC 3.2.2.8
   Cytidine + H2O => Cytosine + D-Ribose  (cytosol)
   Genes: WP_030532778.1 or WP_051757503.1

51. Ribokinase, EC 2.7.1.15
   ATP + D-Ribose => ADP + H+ + Alpha-D-Ribose 5-phosphate  (cytosol)
   Genes: WP_030530858.1 or WP_030532516.1 or WP_048807371.1

52. Deoxyribokinase, EC 2.7.1.15
   ATP + Deoxyribose => 2-Deoxy-D-ribose 5-phosphate + ADP + H+  (cytosol)
   Genes: WP_030532516.1 or WP_048807371.1

53. Deoxyribose-phosphate aldolase, EC 4.1.2.4
   2-Deoxy-D-ribose 5-phosphate => Acetaldehyde + Glyceraldehyde 3-phosphate  (cytosol)
   Genes: WP_030532749.1

54. D(-)-tartrate dehydratase, EC 4.2.1.81
   D-tartrate => H2O + Oxaloacetate  (cytosol)
   Genes: WP_030533417.1

55. Formyl-CoA Transferase, EC 2.8.3.16
   Formyl-CoA + Oxalate <=> Formate + Oxalyl-CoA  (cytosol)
   Genes: WP_036876274.1 or WP_051758060.1

56. Galactarate dehydratase, EC 4.2.1.42
   D-Galactarate => 5-Dehydro-4-deoxy-D-glucarate + H2O  (cytosol)
   Genes: WP_030533135.1

57. 5-dehydro-4-deoxyglucarate aldolase, EC 4.1.2.20
   5-Dehydro-4-deoxy-D-glucarate => 2-Hydroxy-3-oxopropanoate + Pyruvate  (cytosol)
   Genes: WP_036876245.1

58. Hydroxypyruvate isomerase, EC 5.3.1.22
   Hydroxypyruvate <=> 2-Hydroxy-3-oxopropanoate  (cytosol)
   Genes: WP_030531235.1

59. Tartronate semialdehyde reductase, EC 1.1.1.60
   2-Hydroxy-3-oxopropanoate + H+ + Nicotinamide adenine dinucleotide - reduced <=> (R)-Glycerate + Nicotinamide adenine dinucleotide  (cytosol)
   Genes: WP_030531964.1 or WP_030534559.1

60. Galactonate dehydratase, EC 4.2.1.6
   D-Galactonate => 2-Dehydro-3-deoxy-D-galactonate + H2O  (cytosol)
   Genes: WP_030529992.1 or WP_084705595.1

61. 2-dehydro-3-deoxygalactonokinase, EC 2.7.1.58
   2-Dehydro-3-deoxy-D-galactonate + ATP => 2-Dehydro-3-deoxy-D-galactonate 6-phosphate + ADP + H+  (cytosol)

62. A-galactosidase (melibiose), EC 3.2.1.22
   H2O + Melibiose => D-Galactose + D-Glucose  (cytosol)
   Genes: WP_030534124.1

63. Galactokinase, EC 2.7.1.6
   ATP + D-Galactose <=> ADP + Alpha-D-Galactose 1-phosphate + H+  (cytosol)
   Genes: WP_036875814.1

64. Xylose isomerase, EC 5.3.1.5
   D-Glucose <=> D-Fructose  (cytosol)
   Genes: WP_030530087.1

65. Hexokinase (D-fructose:ATP), EC 2.7.1.4
   ATP + D-Fructose => ADP + D-Fructose 6-phosphate + H+  (cytosol)
   Genes: WP_030531492.1 or WP_030533412.1

66. Mannose-6-phosphate isomerase, EC 5.3.1.8
   D-Mannose 6-phosphate <=> D-Fructose 6-phosphate  (cytosol)
   Genes: WP_030534508.1 or WP_036877740.1

67. Glucarate dehydratase, EC 4.2.1.40
   D-Glucarate => 5-Dehydro-4-deoxy-D-glucarate + H2O  (cytosol)
   Genes: WP_030533497.1 or WP_051757705.1

68. Glucuronate isomerase (D-glucuronate), EC 5.3.1.12
   D-Glucuronate <=> D-Fructuronate  (cytosol)
   Genes: WP_084706038.1

69. Mannonate oxidoreductase, EC 1.1.1.57
   D-Mannonate + Nicotinamide adenine dinucleotide <=> D-Fructuronate + H+ + Nicotinamide adenine dinucleotide - reduced  (cytosol)
   Genes: WP_030533008.1

70. Glucuronate isomerase (D-galacturonate), EC 5.3.1.12
   D-Galacturonate <=> D-Tagaturonate  (cytosol)
   Genes: WP_084706038.1

71. Hydroxypyruvate reductase (NADH), EC 1.1.1.81
   H+ + Hydroxypyruvate + Nicotinamide adenine dinucleotide - reduced => (R)-Glycerate + Nicotinamide adenine dinucleotide  (cytosol)
   Genes: WP_030531580.1 or WP_030532496.1 or WP_036875510.1

72. L-idonate 5-dehydrogenase, EC 1.1.1.366
   5-Dehydro-D-gluconate + H+ + Nicotinamide adenine dinucleotide - reduced <=> L-Idonate + Nicotinamide adenine dinucleotide  (cytosol)
   Genes: WP_030533007.1

73. L-indonate 5-dehydrogenase (NADP), EC 1.1.1.264
   5-Dehydro-D-gluconate + H+ + Nicotinamide adenine dinucleotide phosphate - reduced => L-Idonate + Nicotinamide adenine dinucleotide phosphate  (cytosol)
   Genes: WP_030533007.1

74. Ketoinositol reductase
   Myo-Inositol + Nicotinamide adenine dinucleotide phosphate <=> H+ + Nicotinamide adenine dinucleotide phosphate - reduced + 2-Inosose  (cytosol)
   Genes: WP_030534558.1

75. B-galactosidase, EC 3.2.1.23
   H2O + Lactose => D-Galactose + D-Glucose  (cytosol)
   Genes: WP_084706065.1

76. B-galactosidase, EC 3.2.1.23
   H2O + Lactose => D-Galactose + D-Glucose  (periplasm)
   Genes: WP_030529975.1

77. Malate decarboxylating oxidoreductase (decarboxylating), EC 1.1.1.83
   D-Malate + Nicotinamide adenine dinucleotide => CO2 + Nicotinamide adenine dinucleotide - reduced + Pyruvate  (cytosol)
   Genes: WP_030533781.1

78. Maltodextrin glucosidase (maltoheptaose), EC 3.2.1.20
   H2O + Maltoheptaose => D-Glucose + Maltohexaose  (cytosol)
   Genes: WP_030534124.1

79. Maltodextrin glucosidase (maltohexaose), EC 3.2.1.20
   H2O + Maltohexaose => D-Glucose + Maltopentaose  (cytosol)
   Genes: WP_030534124.1

80. Maltodextrin glucosidase (maltopentaose), EC 3.2.1.74
   H2O + Maltopentaose => D-Glucose + Maltotetraose  (cytosol)
   Genes: WP_030534124.1

81. Maltodextrin glucosidase (maltotetraose)
   H2O + Maltotetraose => D-Glucose + Maltotriose  (cytosol)
   Genes: WP_030534124.1

82. Maltodextrin glucosidase (maltotriose), EC 3.2.1.20
   H2O + Maltotriose => D-Glucose + Maltose  (cytosol)
   Genes: WP_030534124.1

83. Maltose trehalose isomerase, EC 5.4.99.16
   Trehalose <=> Maltose  (cytosol)

84. D-mannonate hydrolyase, EC 4.2.1.8
   D-Mannonate => 2-Dehydro-3-deoxy-D-gluconate + H2O  (cytosol)

85. 2-dehydro-3-deoxygluconokinase, EC 2.7.1.45
   2-Dehydro-3-deoxy-D-gluconate + ATP => 2-Dehydro-3-deoxy-D-gluconate 6-phosphate + ADP + H+  (cytosol)
   Genes: WP_030533003.1

86. Phosphoglycolate phosphatase, EC 3.1.3.18
   2-Phosphoglycolate + H2O => Glycolate + Phosphate  (cytosol)
   Genes: WP_030531307.1 or WP_030531575.1 or WP_030533617.1 or WP_030534264.1

87. Glycolate oxidase
   Glycolate + Ubiquinone-8 => Glyoxylate + Ubiquinol-8  (cytosol)
   Genes: WP_051758018.1 or (WP_030529927.1 and WP_084705564.1 and WP_084705565.1)

88. Glycolate oxidase
   Glycolate + Menaquinone 8 => Glyoxylate + Menaquinol 8  (cytosol)
   Genes: WP_051758018.1 or (WP_030529927.1 and WP_084705564.1 and WP_084705565.1)

89. Glycolate oxidase
   2-Demethylmenaquinone 8 + Glycolate => 2-Demethylmenaquinol 8 + Glyoxylate  (cytosol)
   Genes: WP_051758018.1 or (WP_030529927.1 and WP_084705564.1 and WP_084705565.1)

90. Phosphoglucomutase, EC 5.4.2.5
   D-Glucose 1-phosphate <=> D-Glucose 6-phosphate  (cytosol)
   Genes: WP_030534264.1

91. Alpha,alpha-trehalose-phosphate synthase (UDP-forming), EC 2.4.1.15
   D-Glucose 6-phosphate + UDPglucose => H+ + Alpha,alpha'-Trehalose 6-phosphate + UDP  (cytosol)
   Genes: WP_036876452.1

92. Trehalose-6-phosphate hydrolase, EC 3.2.1.93
   H2O + Alpha,alpha'-Trehalose 6-phosphate => D-Glucose 6-phosphate + D-Glucose  (cytosol)
   Genes: WP_030530696.1

93. Trehalose-phosphatase, EC 3.1.3.12
   H2O + Alpha,alpha'-Trehalose 6-phosphate => Phosphate + Trehalose  (cytosol)
   Genes: WP_030532272.1

94. Phosphomannomutase, EC 5.4.2.8
   D-Mannose 1-phosphate <=> D-Mannose 6-phosphate  (cytosol)
   Genes: WP_030532850.1 or WP_030533906.1 or WP_030534383.1

95. Mannose 6-phosphate phosphatase
   H2O + D-Mannose 6-phosphate => D-Mannose + Phosphate  (cytosol)
   Genes: WP_030533968.1

96. Propanediol dehydratase, EC 4.2.1.28
   (S)-Propane-1,2-diol => H2O + Propanal  (cytosol)
   Genes: WP_030529944.1 and WP_030529945.1 and WP_030529946.1

97. Aldehyde dehydrogenase (propanal, NADP)
   H2O + Nicotinamide adenine dinucleotide phosphate + Propanal => 2 H+ + Nicotinamide adenine dinucleotide phosphate - reduced + Propionate (n-C3:0)  (cytosol)
   Genes: WP_030529942.1

98. L-rhamnose isomerase, EC 5.3.1.14
   L-Rhamnose <=> L-Rhamnulose  (cytosol)
   Genes: WP_030531860.1

99. Rhamnulokinase, EC 2.7.1.5
   ATP + L-Rhamnulose => ADP + H+ + L-Rhamnulose 1-phosphate  (cytosol)
   Genes: WP_030531862.1

100. Rhamnulose-1-phosphate aldolase, EC 4.1.2.19
   L-Rhamnulose 1-phosphate <=> Dihydroxyacetone phosphate + L-Lactaldehyde  (cytosol)

101. Alkaline phosphatase, EC 3.1.3.2
   Dihydroxyacetone phosphate + H2O => Dihydroxyacetone + Phosphate  (cytosol)
   Genes: WP_084706039.1

102. Lactaldehyde dehydrogenase, EC 1.2.1.22
   H2O + L-Lactaldehyde + Nicotinamide adenine dinucleotide => 2 H+ + L-Lactate + Nicotinamide adenine dinucleotide - reduced  (cytosol)
   Genes: WP_030529942.1 or WP_030529952.1 or WP_030530826.1 or WP_030532750.1 or WP_036877640.1 or WP_084705634.1

103. Taurine dioxygenase, EC 1.14.11.17
   2-Oxoglutarate + O2 + Taurine => Aminoacetaldehyde + CO2 + H+ + Sulfite + Succinate  (cytosol)
   Genes: WP_030530120.1 or WP_030531622.1

104. UDPglucose 4-epimerase, EC 5.1.3.2
   UDPglucose <=> UDPgalactose  (cytosol)
   Genes: WP_030529875.1 or WP_030530992.1 or WP_030533494.1 or WP_030534082.1 or WP_036877534.1

105. Uridine hydrolase, EC 3.2.2.3
   H2O + Uridine => D-Ribose + Uracil  (cytosol)
   Genes: WP_030532778.1 or WP_051757503.1

106. 3-methyl-2-oxopentanoate dehydrogenase (ferredoxin)
   (S)-3-Methyl-2-oxopentanoate + Coenzyme A + Ferredoxin (oxidized form 4:2) <=> CO2 + H+ + 2-Methylbutanoyl-CoA + Ferredoxin (reduced form 4:2)  (cytosol)

107. Xylose isomerase, EC 5.3.1.5
   D-Xylose <=> D-Xylulose  (cytosol)
   Genes: WP_030530087.1

108. Xylulokinase, EC 2.7.1.17
   ATP + D-Xylulose => ADP + H+ + D-Xylulose 5-phosphate  (cytosol)
   Genes: WP_030530377.1 or WP_030531576.1 or WP_030532730.1 or WP_030533721.1

Genes: WP_030530856.1, WP_030531344.1, WP_051757957.1, WP_030529965.1, WP_030530682.1, WP_030531972.1, WP_051757913.1, WP_084705567.1, WP_051757763.1, WP_030531489.1, WP_030533649.1, WP_030531342.1, WP_030532076.1, WP_030530826.1, WP_030532029.1, WP_030529942.1, WP_030529952.1, WP_030530979.1, WP_030532750.1, WP_030533498.1, WP_030533608.1, WP_084705634.1, WP_084706039.1, WP_030531475.1, WP_030530051.1, WP_030533795.1, WP_030533020.1, WP_030534338.1, WP_030530101.1, WP_030532278.1, WP_084705896.1, WP_030532778.1, WP_051757503.1, WP_030533003.1, WP_084705595.1, WP_030530687.1, WP_030533383.1, WP_030532045.1, WP_030532516.1, WP_048807371.1, WP_030532749.1, WP_030533417.1, WP_036876274.1, WP_051758060.1, WP_084705889.1, WP_030533135.1, WP_030529992.1, WP_036875814.1, WP_030534124.1, WP_036876245.1, WP_030533497.1, WP_051757705.1, WP_051758018.1, WP_030529927.1, WP_084705564.1, WP_084705565.1, WP_030533893.1, WP_030533389.1, WP_084706038.1, WP_030531970.1, WP_030531492.1, WP_030533412.1, WP_030533433.1, WP_030532043.1, WP_051757860.1, WP_030531235.1, WP_030531580.1, WP_030532496.1, WP_036875510.1, WP_030533007.1, WP_030534558.1, WP_084706065.1, WP_030529975.1, WP_036877640.1, WP_030533781.1, WP_030534508.1, WP_036877740.1, WP_030533008.1, WP_030530846.1, WP_084705897.1, WP_030530079.1, WP_030532584.1, WP_030534512.1, WP_030533448.1, WP_030531194.1, WP_030531197.1, WP_030533901.1, WP_084706001.1, WP_030533968.1, WP_030532048.1, WP_030531596.1, WP_030530889.1, WP_030533292.1, WP_030531597.1, WP_030531598.1, WP_030531599.1, WP_030531600.1, WP_084705751.1, WP_030531196.1, WP_030531594.1, WP_030531307.1, WP_030531575.1, WP_030533617.1, WP_030534264.1, WP_030532850.1, WP_030533906.1, WP_030534383.1, WP_030532272.1, WP_030533140.1, WP_030532949.1, WP_030529944.1, WP_030529945.1, WP_030529946.1, WP_030530858.1, WP_030531860.1, WP_030531862.1, WP_030530120.1, WP_030531622.1, WP_030530696.1, WP_036876452.1, WP_030531964.1, WP_030534559.1, WP_030529875.1, WP_030530992.1, WP_030533494.1, WP_030534082.1, WP_036877534.1, WP_030530087.1, WP_030530377.1, WP_030531576.1, WP_030532730.1, WP_030533721.1